1,4-dihydroxy-2-naphthoate biosynthesis in Planktothrix agardhii NIVA-CYA 126/8

Class: Quinol/quinone metabolism. Proteins placed by automatic annotation (unreviewed entries).

Sub-pathway: 1,4-dihydroxy-2-naphthoate from chorismate
Step 2 of 7: 2-succinyl-5-enolpyruvyl-6-hydroxy-3-cyclohexene-1-carboxylic-acid synthase (EC 2.2.1.9). Genes: menD (A19Y_2072, A0A073CSL4)
  isochorismate + 2-oxoglutarate + H(+) = 5-enolpyruvoyl-6-hydroxy-2-succinyl-cyclohex-3-ene-1-carboxylate + CO2 [RHEA:25593]
Step 3 of 7: 2-succinyl-6-hydroxy-2,4-cyclohexadiene-1-carboxylate synthase (EC 4.2.99.20). Genes: menH (A19Y_4067, A0A073CKV0)
  5-enolpyruvoyl-6-hydroxy-2-succinyl-cyclohex-3-ene-1-carboxylate = (1R,6R)-6-hydroxy-2-succinyl-cyclohexa-2,4-diene-1-carboxylate + pyruvate [RHEA:25597]
Step 4 of 7: o-succinylbenzoate synthase (EC 4.2.1.113). Genes: menC (A19Y_4066, A0A073CXN4)
  (1R,6R)-6-hydroxy-2-succinyl-cyclohexa-2,4-diene-1-carboxylate = 2-succinylbenzoate + H2O [RHEA:10196]
Step 6 of 7: 1,4-dihydroxy-2-naphthoyl-CoA synthase (EC 4.1.3.36). Genes: menB (A19Y_2704, A0A073CU91)
  2-succinylbenzoyl-CoA + H(+) = 1,4-dihydroxy-2-naphthoyl-CoA + H2O [RHEA:26562]
Step 7 of 7: 1,4-dihydroxy-2-naphthoyl-CoA hydrolase (EC 3.1.2.28). Genes: A19Y_1226 (A0A073CDG0)
  1,4-dihydroxy-2-naphthoyl-CoA + H2O = 1,4-dihydroxy-2-naphthoate + CoA + H(+) [RHEA:26309]
